Membrane Lipid Metabolism in Terriglobus roseus GAS232
Subsystem of EMBL GEMs Terriglobus roseus GAS232, a genome-scale metabolic model of Terriglobus roseus GAS232. It holds 16 reactions and 10 genes.
The model file names no subsystems; reactions are grouped by the subsystem or pathway that their identifiers have in BiGG, VMH, KEGG or MetaCyc, so a group may be only a fragment of its pathway.

- 2 Acetyl-CoA ⇌ Acetoacetyl-CoA + Coenzyme A in the cytosol. Acetyl-CoA C-acetyltransferase (EC 2.3.1.9), no gene assigned.
- Acetoacetyl-CoA + H+ + Nicotinamide adenine dinucleotide - reduced ⇌ (S)-3-Hydroxybutanoyl-CoA + Nicotinamide adenine dinucleotide in the cytosol. 3-hydroxyacyl-CoA dehydrogenase (acetoacetyl-CoA) (EC 1.1.1.35), encoded by WP_083344624.1.
- Acetyl-CoA + Hexanoyl-CoA (n-C6:0CoA) ⇌ 3-Oxooctanoyl-CoA + Coenzyme A in the cytosol. Acetyl-CoA C-acyltransferase (hexanoyl-CoA) (r) (EC 2.3.1.9), no gene assigned.
- 3-Oxooctanoyl-CoA + H+ + Nicotinamide adenine dinucleotide - reduced ⇌ (S)-3-Hydroxyoctanoyl-CoA + Nicotinamide adenine dinucleotide in the cytosol. 3-hydroxyacyl-CoA dehydrogenase (3-oxooctanoyl-CoA) (EC 1.1.1.35), encoded by WP_083344624.1.
- Acetyl-CoA + ATP + Bicarbonate → ADP + H+ + Malonyl-CoA + Phosphate in the cytosol. Acetyl-CoA carboxylase (EC 6.4.1.2), encoded by WP_083344375.1 and WP_083344376.1 and WP_083344699.1 and WP_083346343.1.
- Acyl carrier protein + Malonyl-CoA ⇌ Coenzyme A + Malonyl-[acyl-carrier protein] in the cytosol. Malonyl-CoA-ACP transacylase (EC 2.3.1.86), encoded by WP_083343494.1 or (WP_047490765.1 and WP_083343494.1).
- Acetyl-ACP + H+ + Malonyl-[acyl-carrier protein] → Acyl carrier protein + Acetoacetyl-ACP + CO2 in the cytosol. Beta-ketoacyl-ACP synthase (EC 2.3.1.86), encoded by WP_083343513.1 or WP_083346615.1.
- Acyl carrier protein + Acetyl-CoA ⇌ Acetyl-ACP + Coenzyme A in the cytosol. Acetyl-CoA ACP transacylase (EC 2.3.1.86), encoded by WP_083343513.1 or WP_083346615.1.
- Acetyl-CoA + H+ + Malonyl-[acyl-carrier protein] → Acetoacetyl-ACP + CO2 + Coenzyme A in the cytosol. Beta-ketoacyl-ACP synthase (2) (EC 2.3.1.180), encoded by WP_083343513.1 or WP_083346615.1.
- Dodecanoyl-ACP (n-C12:0ACP) + 2 H+ + Malonyl-[acyl-carrier protein] + Nicotinamide adenine dinucleotide phosphate - reduced → (R)-3-Hydroxytetradecanoyl-[acyl-carrier protein] + Acyl carrier protein + CO2 + Nicotinamide adenine dinucleotide phosphate in the cytosol. 3-hydroxy-myristoyl-ACP synthesis, encoded by WP_047489620.1 and WP_083346615.1.
- H+ + Malonyl-[acyl-carrier protein] → Acetyl-ACP + CO2 in the cytosol. Malonyl-ACP decarboxylase (EC 4.1.1.87), encoded by WP_083343513.1 or WP_083346615.1.
- 3-Oxohexanoyl-CoA + H+ + Nicotinamide adenine dinucleotide - reduced ⇌ (S)-3-Hydroxyhexanoyl-CoA + Nicotinamide adenine dinucleotide in the cytosol. 3-hydroxyacyl-CoA dehydrogenase (3-oxohexanoyl-CoA) (EC 1.1.1.35), encoded by WP_083344624.1.
- 3-Oxodecanoyl-CoA + H+ + Nicotinamide adenine dinucleotide - reduced ⇌ (S)-3-Hydroxydecanoyl-CoA + Nicotinamide adenine dinucleotide in the cytosol. 3-hydroxyacyl-CoA dehydrogenase (3-oxodecanoyl-CoA) (EC 1.1.1.35), encoded by WP_083344624.1.
- 3-Oxododecanoyl-CoA + H+ + Nicotinamide adenine dinucleotide - reduced ⇌ (S)-3-Hydroxydodecanoyl-CoA + Nicotinamide adenine dinucleotide in the cytosol. 3-hydroxyacyl-CoA dehydrogenase (3-oxododecanoyl-CoA) (EC 1.1.1.35), encoded by WP_083344624.1.
- 3-Oxotetradecanoyl-CoA + H+ + Nicotinamide adenine dinucleotide - reduced ⇌ (S)-3-Hydroxytetradecanoyl-CoA + Nicotinamide adenine dinucleotide in the cytosol. 3-hydroxyacyl-CoA dehydrogenase (3-oxotetradecanoyl-CoA) (EC 1.1.1.35), encoded by WP_083344624.1.
- 3-Oxohexadecanoyl-CoA + H+ + Nicotinamide adenine dinucleotide - reduced ⇌ (S)-3-Hydroxyhexadecanoyl-CoA + Nicotinamide adenine dinucleotide in the cytosol. 3-hydroxyacyl-CoA dehydrogenase (3-oxohexadecanoyl-CoA) (EC 1.1.1.35), encoded by WP_083344624.1.